# Amino acid metabolism > biosynthesis > pyruvate family > alanine

Organism: Miscanthus sinensis
Source: MapMan bin assignment (PLAZA 5.0)

Amino acid metabolism > biosynthesis > pyruvate family > alanine > alanine aminotransferase (1):
MisinT452900

Identifier: 4.1.3.1
Parent bin: Amino acid metabolism > biosynthesis > pyruvate family
Child terms with annotated genes: Amino acid metabolism > biosynthesis > pyruvate family > alanine > alanine aminotransferase (1)
